Carbohydrate-active enzymes of one genome, by CAZy family (locus or protein name [GenBank protein]).
Glycoside Hydrolases (GH) in 75 proteins; GlycosylTransferases (GT) in 38 proteins; Polysaccharide Lyases (PL) in 4 proteins; Carbohydrate Esterases (CE) in 7 proteins; Carbohydrate-Binding Modules (CBM) in 13 proteins

GH1 (6): M1E07_20635 [YCQ24865.1]; M1E07_02895 [YCQ25197.1]; M1E07_17040 [YCQ24212.1]; M1E07_21190 [YCQ24971.1]; M1E07_14625 [YCQ23766.1]; M1E07_16005 [YCQ24020.1]
GH2 (2): M1E07_19145 [YCQ24593.1]; M1E07_01855 [YCQ25001.1]
GH3 (7): M1E07_16615 [YCQ24135.1]; M1E07_21055 [YCQ24946.1]; M1E07_20805 [YCQ24898.1]; M1E07_04525 [YCQ26757.1]; M1E07_21000 [YCQ24936.1]; M1E07_21195 [YCQ24972.1]; M1E07_14225 [YCQ26873.1]
GH4 (1): M1E07_14270 [YCQ23699.1]
GH10 (1): M1E07_20835 [YCQ24904.1]
GH13 (12): M1E07_00735 [YCQ23138.1]; M1E07_14315 (TreY) [YCQ23708.1]; M1E07_14910 [YCQ23821.1]; M1E07_19805 [YCQ24716.1]; M1E07_05010 [YCQ25573.1]; M1E07_20380 (TreS) [YCQ26944.1]; M1E07_18645 [YCQ24509.1]; M1E07_03135 [YCQ25239.1]; M1E07_02280 [YCQ26957.1]; M1E07_04970 [YCQ26761.1]; M1E07_03735 [YCQ25346.1]; M1E07_04975 (TreS) [YCQ25569.1]
GH15 (3): M1E07_19040 [YCQ24582.1]; M1E07_17970 [YCQ24383.1]; M1E07_17025 [YCQ24209.1]
GH25 (1): M1E07_13250 [YCQ23512.1]
GH26 (3): M1E07_05555 [YCQ25671.1]; M1E07_01220 [YCQ22906.1]; M1E07_01200 (OpgC) [YCQ22902.1]
GH29 (1): M1E07_02120 [YCQ25050.1]
GH32 (3): M1E07_09745 [YCQ26422.1]; M1E07_09740 [YCQ26421.1]; M1E07_09785 [YCQ26430.1]
GH33 (1): M1E07_06260 [YCQ25800.1]
GH35 (1): M1E07_20995 [YCQ24935.1]
GH36 (1): M1E07_16795 [YCQ24166.1]
GH38 (1): M1E07_05275 [YCQ25620.1]
GH42 (1): M1E07_16530 [YCQ24120.1]
GH43 (3): M1E07_20455 [YCQ24830.1]; M1E07_20470 [YCQ24833.1]; M1E07_20435 [YCQ24826.1]
GH43+CBM91 (1): M1E07_21065 [YCQ24948.1]
GH51 (2): M1E07_02990 [YCQ26962.1]; M1E07_20465 [YCQ24832.1]
GH65 (1): M1E07_03340 [YCQ25279.1]
GH76 (1): M1E07_04310 [YCQ25450.1]
GH77 (1): M1E07_03125 (MalQ) [YCQ25237.1]
GH78 (5): M1E07_16500 [YCQ24114.1]; M1E07_20680 [YCQ24873.1]; M1E07_21205 [YCQ24974.1]; M1E07_21240 [YCQ24981.1]; M1E07_20660 [YCQ24870.1]
GH106 (1): M1E07_21060 [YCQ24947.1]
GH135 (1): M1E07_15115 [YCQ23858.1]
GH146 (1): M1E07_20430 [YCQ24825.1]
GH159 (1): M1E07_18510 [YCQ24483.1]
GH176 (1): M1E07_04175 [YCQ25426.1]
GH184 (2): M1E07_00815 [YCQ23154.1]; M1E07_13885 [YCQ23629.1]
GHnc (2): M1E07_09830 [YCQ26439.1]; M1E07_11380 (MltG) [YCQ26732.1]
GHnc+CBM50 (1): M1E07_05635 [YCQ25685.1]
GT1 (2): M1E07_06365 [YCQ25821.1]; M1E07_05795 [YCQ25716.1]
GT2 (11): M1E07_01230 [YCQ22908.1]; M1E07_13345 [YCQ23531.1]; M1E07_02450 [YCQ25110.1]; M1E07_12935 [YCQ23452.1]; M1E07_13305 [YCQ23523.1]; M1E07_12940 [YCQ23453.1]; M1E07_20180 [YCQ24781.1]; M1E07_10870 [YCQ26633.1]; M1E07_18210 [YCQ24428.1]; M1E07_01205 [YCQ22903.1]; M1E07_13315 [YCQ23525.1]
GT4 (12): M1E07_06415 [YCQ25830.1]; M1E07_10655 (GlgA) [YCQ26829.1]; M1E07_14275 (MshA) [YCQ23700.1]; M1E07_16000 (fragment) [YCQ24019.1]; M1E07_15710 [YCQ23964.1]; M1E07_04630 [YCQ25509.1]; M1E07_07615 [YCQ26047.1]; M1E07_11270 [YCQ26710.1]; M1E07_15715 [YCQ23965.1]; M1E07_15135 (PelF) [YCQ23862.1]; M1E07_03475 [YCQ25304.1]; M1E07_04170 [YCQ25425.1]
GT9 (3): M1E07_03465 [YCQ25302.1]; M1E07_10720 [YCQ26604.1]; M1E07_10715 [YCQ26603.1]
GT20 (1): M1E07_05035 [YCQ26762.1]
GT28 (1): M1E07_08565 (MurG) [YCQ26219.1]
GT35 (1): M1E07_04965 (GlgP) [YCQ25568.1]
GT39 (1): M1E07_07015 [YCQ25935.1]
GT51 (2): M1E07_16835 [YCQ24174.1]; M1E07_17175 [YCQ24235.1]
GT119 (2): M1E07_20245 [YCQ24793.1]; M1E07_08560 (FtsW) [YCQ26218.1]
GTnc (2): M1E07_03470 [YCQ25303.1]; M1E07_06960 [YCQ25924.1]
PL1 (1): M1E07_17530 [YCQ24302.1]
PL11 (2): M1E07_03170 [YCQ25246.1]; M1E07_18025 [YCQ26915.1]
CE4 (1): M1E07_20845 [YCQ24906.1]
CE9 (1): M1E07_18110 [YCQ24409.1]
CE12+CE8 (1): M1E07_17535 [YCQ24303.1]
CE12+PL11 (1): M1E07_19905 [YCQ24734.1]
CE14 (2): M1E07_06845 (McA) [YCQ25907.1]; M1E07_13550 [YCQ23570.1]
CBM48+GH13 (5): M1E07_14320 (GlgX) [YCQ23709.1]; M1E07_18130 (GlgX) [YCQ24412.1]; M1E07_04945 (GlgX) [YCQ25564.1]; M1E07_04980 [YCQ25570.1]; M1E07_14310 (TreZ) [YCQ23707.1]
CBM50 (5): M1E07_09365 [YCQ26359.1]; M1E07_13400 [YCQ23542.1]; M1E07_11655 [YCQ23231.1]; M1E07_08065 [YCQ26805.1]; M1E07_15035 [YCQ23844.1]
CBM50+CBM50+CBM50+GH23 (1): M1E07_08490 [YCQ26205.1]

This is Arthrobacter sp. Z4-13.